# Glycine, serine and threonine metabolism - Sporisorium graminicola
KEGG pathway sgra00260
Organism: Sporisorium graminicola (Eukaryotes > Fungi > Basidiomycetes > Ustilaginomycetes)
Genes are placed on KEGG's reference pathway by orthology. The organism may not use every step.
Class: Metabolism > Amino acid metabolism

[Threonine biosynthesis, aspartate => homoserine => threonine (module M00018, complete in this genome)]
(1) L-Aspartate => 4-Phospho-L-aspartate. ATP + L-Aspartate <=> ADP + 4-Phospho-L-aspartate (R00480, EC 2.7.2.4). Catalysed by aspartate kinase: EX895_006336.
(2) 4-Phospho-L-aspartate => L-Aspartate 4-semialdehyde. L-Aspartate 4-semialdehyde + Orthophosphate + NADP+ <=> 4-Phospho-L-aspartate + NADPH + H+ (R02291, EC 1.2.1.11). Catalysed by aspartate-semialdehyde dehydrogenase: EX895_005768.
(3) L-Aspartate 4-semialdehyde <=> L-Homoserine. L-Homoserine + NAD+ <=> L-Aspartate 4-semialdehyde + NADH + H+ (R01773, EC 1.1.1.3). Catalysed by homoserine dehydrogenase: EX895_003787. Alternatively: L-Homoserine + NADP+ <=> L-Aspartate 4-semialdehyde + NADPH + H+ (R01775, EC 1.1.1.3). Catalysed by homoserine dehydrogenase: EX895_003787.
(4) L-Homoserine => O-Phospho-L-homoserine. ATP + L-Homoserine <=> ADP + O-Phospho-L-homoserine (R01771, EC 2.7.1.39). Catalysed by homoserine kinase: EX895_002166.
(5) O-Phospho-L-homoserine => L-Threonine. O-Phospho-L-homoserine + H2O <=> L-Threonine + Orthophosphate (R01466, EC 4.2.3.1). Catalysed by threonine synthase: EX895_002295.

[Glycine cleavage system (module M00621, complete in this genome)]
(1) Glycine + Lipoylprotein <=> [Protein]-S8-aminomethyldihydrolipoyllysine + CO2 (R03425, EC 1.4.4.2). Catalysed by glycine cleavage system P protein (glycine dehydrogenase): EX895_001623.
(2) [Protein]-S8-aminomethyldihydrolipoyllysine + Tetrahydrofolate <=> Dihydrolipoylprotein + 5,10-Methylenetetrahydrofolate + Ammonia (R04125, EC 2.1.2.10). Catalysed by glycine cleavage system T protein (aminomethyltransferase): EX895_000659.
(3) Dihydrolipoylprotein => Lipoylprotein. Dihydrolipoylprotein + NAD+ <=> Lipoylprotein + NADH + H+ (R03815, EC 1.8.1.4). Catalysed by dihydrolipoyl dehydrogenase: EX895_004792.
(4) From the substrate of step 2: Glycine + Tetrahydrofolate => Ammonia + 5,10-Methylenetetrahydrofolate. Glycine + Tetrahydrofolate + NAD+ <=> 5,10-Methylenetetrahydrofolate + Ammonia + CO2 + NADH + H+ (R01221, EC 1.4.1.27). Catalysed by glycine cleavage system P protein (glycine dehydrogenase): EX895_001623; dihydrolipoyl dehydrogenase: EX895_004792; glycine cleavage system T protein (aminomethyltransferase): EX895_000659; glycine cleavage system H protein: EX895_000489.

[Cysteine biosynthesis, homocysteine + serine => cysteine (module M00338, complete in this genome)]
(1) L-Serine + L-Homocysteine => L-Cystathionine. L-Serine + L-Homocysteine <=> L-Cystathionine + H2O (R01290, EC 4.2.1.22). Catalysed by cystathionine beta-synthase: EX895_005445.
(2) L-Cystathionine <=> L-Cysteine. L-Cystathionine + H2O <=> L-Cysteine + Ammonia + 2-Oxobutanoate (R01001, EC 4.4.1.1). Catalysed by cystathionine gamma-lyase: EX895_006243.

[Betaine degradation, bacteria, betaine => pyruvate (module M00975, partly present)]
(1) Betaine => N,N-Dimethylglycine. Reaction R13016. No gene is listed for this step.
(2) N,N-Dimethylglycine => Sarcosine. Reaction R01564 or R01565 or R13028. No gene is listed for this step.
(3) Sarcosine => Glycine. Sarcosine + H2O + Oxygen <=> Glycine + Formaldehyde + Hydrogen peroxide (R00610, EC 1.5.3.1). Catalysed by sarcosine oxidase / L-pipecolate oxidase: EX895_001371.
(4) Glycine <=> L-Serine. 5,10-Methylenetetrahydrofolate + Glycine + H2O <=> Tetrahydrofolate + L-Serine (R00945, EC 2.1.2.1). Catalysed by glycine hydroxymethyltransferase: EX895_006248.
(5) L-Serine => Pyruvate. L-Serine <=> Pyruvate + Ammonia (R00220, EC 4.3.1.19). Catalysed by threonine dehydratase: EX895_004510.

[Serine biosynthesis, glycerate-3P => serine (module M00020, partly present)]
(1) 3-Phospho-D-glycerate <=> 3-Phosphonooxypyruvate. 3-Phospho-D-glycerate + NAD+ <=> 3-Phosphonooxypyruvate + NADH + H+ (R01513, EC 1.1.1.95). Catalysed by D-3-phosphoglycerate dehydrogenase / 2-oxoglutarate reductase: EX895_005974.
(2) 3-Phosphonooxypyruvate <=> O-Phospho-L-serine. O-Phospho-L-serine + 2-Oxoglutarate <=> 3-Phosphonooxypyruvate + L-Glutamate (R04173, EC 2.6.1.52). Catalysed by phosphoserine aminotransferase: EX895_002891.
(3) O-Phospho-L-serine => L-Serine. Reaction R00582. No gene is listed for this step.

[Further reactions]
  Betaine aldehyde => Betaine. Betaine aldehyde + NAD+ + H2O <=> Betaine + NADH + 2 H+ (R02565, EC 1.2.1.8). Catalysed by aldehyde dehydrogenase family 7 member A1: EX895_001107.
  Betaine aldehyde => Betaine. Betaine aldehyde + NADP+ + H2O <=> Betaine + NADPH + 2 H+ (R02566, EC 1.2.1.8). Catalysed by aldehyde dehydrogenase family 7 member A1: EX895_001107.
  L-Threonine <=> Glycine. L-Threonine <=> Glycine + Acetaldehyde (R00751, EC 4.1.2.48). Catalysed by threonine aldolase: EX895_000387.
  Glycine => Glyoxylate. Glycine + H2O + Oxygen <=> Glyoxylate + Ammonia + Hydrogen peroxide (R00366, EC 1.4.3.3). Catalysed by D-amino-acid oxidase: EX895_002684, EX895_006053.
  Aminoacetone => Methylglyoxal. Aminoacetone + H2O + Oxygen <=> Methylglyoxal + Ammonia + Hydrogen peroxide (R02529, EC 1.4.3.21, 1.4.3.4). Catalysed by monoamine oxidase: EX895_003164; primary-amine oxidase: EX895_006384, EX895_006497.
  Glycine <=> Glyoxylate. Glycine + 2-Oxoglutarate <=> Glyoxylate + L-Glutamate (R00372, EC 2.6.1.44). Catalysed by alanine-glyoxylate transaminase / serine-glyoxylate transaminase / serine-pyruvate transaminase: EX895_005286.
  Glycine => 5-Aminolevulinate. Succinyl-CoA + Glycine <=> 5-Aminolevulinate + CoA + CO2 (R00830, EC 2.3.1.37). Catalysed by 5-aminolevulinate synthase: EX895_002603.
  Glycine <=> L-Allothreonine. L-Allothreonine <=> Glycine + Acetaldehyde (R06171, EC 4.1.2.48). Catalysed by threonine aldolase: EX895_000387.
  L-Allothreonine => L-2-Amino-3-oxobutanoic acid. L-Allothreonine + NADP+ <=> L-2-Amino-3-oxobutanoic acid + NADPH + H+ (R10851, EC 1.1.1.381). Catalysed by 3-hydroxy acid dehydrogenase / malonic semialdehyde reductase: EX895_006573.
  L-Threonine => 2-Oxobutanoate. L-Threonine <=> 2-Oxobutanoate + Ammonia (R00996, EC 4.3.1.19). Catalysed by threonine dehydratase: EX895_004510.
  L-Serine <=> Hydroxypyruvate. L-Serine + Pyruvate <=> Hydroxypyruvate + L-Alanine (R00585, EC 2.6.1.51). Catalysed by alanine-glyoxylate transaminase / serine-glyoxylate transaminase / serine-pyruvate transaminase: EX895_005286.
  L-Serine <=> Glycine. L-Serine + Glyoxylate <=> Hydroxypyruvate + Glycine (R00588, EC 2.6.1.45). Catalysed by alanine-glyoxylate transaminase / serine-glyoxylate transaminase / serine-pyruvate transaminase: EX895_005286.
  L-Serine => L-Cysteine. L-Serine + Hydrogen sulfide <=> L-Cysteine + H2O (R00891, EC 4.2.1.22). Catalysed by cystathionine beta-synthase: EX895_005445.
  L-Serine => Phosphatidylserine. CDP-diacylglycerol + L-Serine <=> CMP + Phosphatidylserine (R01800, EC 2.7.8.8). Catalysed by CDP-diacylglycerol---serine O-phosphatidyltransferase: EX895_002157.
  L-Serine => L-Tryptophan. L-Serine + Indoleglycerol phosphate <=> L-Tryptophan + D-Glyceraldehyde 3-phosphate + H2O (R02722, EC 4.2.1.20). Catalysed by tryptophan synthase: EX895_002150.
  D-Glycerate <=> Hydroxypyruvate. D-Glycerate + NAD+ <=> Hydroxypyruvate + NADH + H+ (R01388, EC 1.1.1.81). Catalysed by glyoxylate/hydroxypyruvate reductase: EX895_001497, EX895_002580.
  D-Glycerate <=> Hydroxypyruvate. D-Glycerate + NADP+ <=> Hydroxypyruvate + NADPH + H+ (R01392, EC 1.1.1.79, 1.1.1.81). Catalysed by glyoxylate/hydroxypyruvate reductase: EX895_001497, EX895_002580.
  D-Glycerate => 3-Phospho-D-glycerate. ATP + D-Glycerate <=> ADP + 3-Phospho-D-glycerate (R01514, EC 2.7.1.31). Catalysed by D-glycerate 3-kinase: EX895_003906.
  2-Phospho-D-glycerate <=> 3-Phospho-D-glycerate (R01518, EC 5.4.2.11). Catalysed by 2,3-bisphosphoglycerate-dependent phosphoglycerate mutase: EX895_003080.

[Modules complete in this genome]
  Cysteine biosynthesis, homocysteine + serine => cysteine (M00338)
  Threonine biosynthesis, aspartate => homoserine => threonine (M00018)
  Glycine cleavage system (M00621)
